MapMan bin: RNA biosynthesis > RNA polymerase II-dependent transcription > transcription initiation > TFIIh basal transcription factor complex > core module
Species: Daucus carota
Database: MapMan bin assignment (PLAZA 5.0)
Identifier: 15.3.3.5.1
Parent bin: RNA biosynthesis > RNA polymerase II-dependent transcription > transcription initiation > TFIIh basal transcription factor complex
Child terms with annotated genes: RNA biosynthesis > RNA polymerase II-dependent transcription > transcription initiation > TFIIh basal transcription factor complex > core module > component RAD3/XPD (1); RNA biosynthesis > RNA polymerase II-dependent transcription > transcription initiation > TFIIh basal transcription factor complex > core module > component SSL1 (1); RNA biosynthesis > RNA polymerase II-dependent transcription > transcription initiation > TFIIh basal transcription factor complex > core module > component SSL2/XPB (1); RNA biosynthesis > RNA polymerase II-dependent transcription > transcription initiation > TFIIh basal transcription factor complex > core module > component TFB1 (1); RNA biosynthesis > RNA polymerase II-dependent transcription > transcription initiation > TFIIh basal transcription factor complex > core module > component TFB2 (1); RNA biosynthesis > RNA polymerase II-dependent transcription > transcription initiation > TFIIh basal transcription factor complex > core module > component TFB4 (1)

RNA biosynthesis > RNA polymerase II-dependent transcription > transcription initiation > TFIIh basal transcription factor complex > core module > component RAD3/XPD (1):
- DCAR_002738

RNA biosynthesis > RNA polymerase II-dependent transcription > transcription initiation > TFIIh basal transcription factor complex > core module > component SSL1 (1):
DCAR_015555

RNA biosynthesis > RNA polymerase II-dependent transcription > transcription initiation > TFIIh basal transcription factor complex > core module > component SSL2/XPB (1):
- DCAR_005566

RNA biosynthesis > RNA polymerase II-dependent transcription > transcription initiation > TFIIh basal transcription factor complex > core module > component TFB1 (1):
- DCAR_017597

RNA biosynthesis > RNA polymerase II-dependent transcription > transcription initiation > TFIIh basal transcription factor complex > core module > component TFB2 (1):
DCAR_028090

RNA biosynthesis > RNA polymerase II-dependent transcription > transcription initiation > TFIIh basal transcription factor complex > core module > component TFB4 (1):
DCAR_017415
